Pathway: Pentose and glucuronate interconversions - Halorientalis pallida MBLA0170
KEGG pathway hpal00040
Organism: Halorientalis pallida MBLA0170
Derived from the reference map by orthology, which does not show that the pathway is active here.
Only part of this genome's gene assignments is listed here.
Class: Metabolism > Carbohydrate metabolism

Reactions:
* UDP-glucose <=> UDP-glucuronate. UDP-glucose + H2O + 2 NAD+ <=> UDP-glucuronate + 2 NADH + 2 H+ (R00286, EC 1.1.1.22). Catalysed by UDPglucose 6-dehydrogenase: aglM (ACOZ4N_17820).
